# EGFR tyrosine kinase inhibitor resistance - Muntiacus reevesi (Reeves' muntjac)
KEGG pathway mree01521
Organism: Muntiacus reevesi (Reeves' muntjac) (Eukaryotes > Animals > Mammals > Artiodactyla)
Genes are placed on KEGG's reference pathway by orthology. The organism may not use every step.
Class: Human Diseases > Drug resistance: antineoplastic

EGFR is a tyrosine kinase that participates in the regulation of cellular homeostasis. EGFR also serves as a stimulus for cancer growth. EGFR gene mutations and protein overexpression, both of which activate down- stream pathways, are associated with cancers, especially lung cancer. Several tyrosine kinase inhibitor (TKI) therapies against EGFR are currently administered and are initially effective in cancer patients who have EGFR mutations or aberrant activation of EGFR. However, the development of TKI resistance is common and results in the recurrence of tumors. Studies over the last decade have identified mechanisms that drive resistance to EGFR TKI treatment. Most outstanding mechanisms are: the secondary EGFR mutation (T790M), activation of alternative pathways (c-Met, HGF, AXL), aberrance of the downstream pathways (K-RAS mutations, loss of PTEN), impairment of the EGFR-TKIs-mediated apoptosis pathway (BCL2-like 11/BIM deletion polymorphism), histologic transformation, etc.

Interactions and regulation (reference wiring, genes placed by orthology):
* EGF activates EGFR, the complex of ERBB2 + EGFR and the complex of EGFR + ERBB3.
* The complex of ERBB2 + EGFR activates JAK1/JAK2, SRC, GAB1, PLCG1/PLCG2 and SHC1 group (SHC1, SHC2, SHC3, SHC4).
* SRC activates STAT3 by phosphorylation.
* JAK1/JAK2 activates STAT3 by phosphorylation.
* STAT3 binds STAT3.
* GAB1 activates PIK3CD group (PIK3CD, PIK3CB, PIK3CA, PIK3R1, PIK3R3, PIK3R2).
* PIK3CD group activates Phosphatidylinositol-3,4,5-trisphosphate.
* Phosphatidylinositol-3,4,5-trisphosphate activates AKT1/AKT2/AKT3.
* AKT1/AKT2/AKT3 activates MTOR by phosphorylation.
* AKT1/AKT2/AKT3 inhibits BAD, GSK3B and FOXO3 by phosphorylation.
* FOXO3 induces expression of BCL2L11.
* MTOR activates RPS6KB1/RPS6KB2 by phosphorylation.
* MTOR inhibits EIF4EBP1 by phosphorylation.
* RPS6KB1/RPS6KB2 activates RPS6/136174311 [RP-S6e].
* EIF4EBP1 inhibits EIF4E/EIF4E1B/EIF4E2.
* SHC1 group activates GRB2.
* GRB2 activates SOS1/SOS2.
* SOS1/SOS2 activates HRAS/KRAS/NRAS.
* HRAS/KRAS/NRAS activates BRAF/RAF1/ARAF.
* BRAF/RAF1/ARAF activates MAP2K1/MAP2K2 by phosphorylation.
* MAP2K1/MAP2K2 activates MAPK1/MAPK3 by phosphorylation.
* MAPK1/MAPK3 inhibits BCL2L11 by phosphorylation.
* BCL2L11 activates BAX.
* BCL2L11 inhibits 136157257 [BCL2L1]/136164036 [BCL2L1] and BCL2.
* 136157257 [BCL2L1]/136164036 [BCL2L1] inhibits BAX.
* BCL2 inhibits BAX.
* PLCG1/PLCG2 activates Diacylglycerol.
* Diacylglycerol activates PRKCA/PRKCB/PRKCG.
* PRKCA/PRKCB/PRKCG indirectly activates BRAF/RAF1/ARAF.
* EGFR activates JAK1/JAK2, SRC, GAB1, PLCG1/PLCG2 and SHC1 group.
* The complex of EGFR + ERBB3 activates JAK1/JAK2, SRC, GAB1, PLCG1/PLCG2 and SHC1 group.
* TGFA activates EGFR, the complex of ERBB2 + EGFR and the complex of EGFR + ERBB3.
* Gefitinib (JP19/USAN/INN) inhibits EGFR (this link is lost in the disease state).
* Erlotinib (INN) inhibits EGFR (this link is lost in the disease state).
* NRG2 activates the complex of EGFR + ERBB3 and the complex of ERBB3 + ERBB2.
* The complex of ERBB3 + ERBB2 activates JAK1/JAK2, SRC, GAB1, PLCG1/PLCG2 and SHC1 group.
* HGF activates the complex of MET + ERBB3 and MET.
* MET activates ERBB3 by phosphorylation.
* MET activates JAK1/JAK2, SRC, GAB1, PLCG1/PLCG2 and SHC1 group.
* The complex of MET + ERBB3 activates JAK1/JAK2, SRC, GAB1, PLCG1/PLCG2 and SHC1 group.
* IGF1 activates IGF1R.
* IGF1R activates JAK1/JAK2, SRC, GAB1, PLCG1/PLCG2 and SHC1 group.
* VEGFA activates KDR.
* KDR activates JAK1/JAK2, SRC, GAB1, PLCG1/PLCG2 and SHC1 group.
* PDGFA group (PDGFA, PDGFB, PDGFC, PDGFD) activates PDGFRA/PDGFRB.
* PDGFRA/PDGFRB activates JAK1/JAK2, SRC, GAB1, PLCG1/PLCG2 and SHC1 group.
* NF1 inhibits HRAS/KRAS/NRAS (this link is lost in the disease state).
* FGF2 activates FGFR2/FGFR3.
* FGFR2/FGFR3 activates JAK1/JAK2, SRC, GAB1, PLCG1/PLCG2 and SHC1 group.
* GAS6 activates AXL.
* AXL activates JAK1/JAK2, SRC, GAB1, PLCG1/PLCG2 and SHC1 group.
* IL6 activates IL6R.
* IL6R activates JAK1/JAK2, SRC, GAB1, PLCG1/PLCG2 and SHC1 group.

Genes:
* PIK3CD (136168397): phosphatidylinositol-4,5-bisphosphate 3-kinase catalytic subunit alpha/beta/delta [K00922; EC 2.7.1.153]
* PIK3CB (136173277): phosphatidylinositol-4,5-bisphosphate 3-kinase catalytic subunit alpha/beta/delta [K00922; EC 2.7.1.153]
* PIK3CA (136173768): phosphatidylinositol-4,5-bisphosphate 3-kinase catalytic subunit alpha/beta/delta [K00922; EC 2.7.1.153]
* PLCG1 (136159600): phosphatidylinositol phospholipase C, gamma-1 [K01116; EC 3.1.4.11]
* BAD (136169687): Bcl-2-antagonist of cell death [K02158]
* BAX (136158867): apoptosis regulator BAX [K02159]
* BCL2 (136166516): apoptosis regulator Bcl-2 [K02161]
* PIK3R1 (136146704): phosphoinositide-3-kinase regulatory subunit alpha/beta/delta [K02649]
* PIK3R3 (136152603): phosphoinositide-3-kinase regulatory subunit alpha/beta/delta [K02649]
* PIK3R2 (136155561): phosphoinositide-3-kinase regulatory subunit alpha/beta/delta [K02649]
* PRKCA (136150080): classical protein kinase C alpha type [K02677; EC 2.7.11.13]
* HRAS (136168910): (RefSeq) GTPase HRas isoform X1 [K02833]
* RPS6 (136148616): small ribosomal subunit protein eS6 [K02991]
* 136174311: small ribosomal subunit protein eS6-like [K02991]
* GSK3B (136173713): glycogen synthase kinase 3 beta [K03083; EC 2.7.11.26]
* SOS1 (136164449): son of sevenless [K03099]
* SOS2 (136171844): son of sevenless [K03099]
* EIF4E (136148071): translation initiation factor 4E [K03259]
* EIF4E1B (136157230): translation initiation factor 4E [K03259]
* EIF4E2 (136164833): translation initiation factor 4E [K03259]
* EGF (136147868): epidermal growth factor [K04357]
* PDGFA (136160241): platelet-derived growth factor subunit A [K04359]
* EGFR (136166522): (RefSeq) epidermal growth factor receptor [K04361; EC 2.7.10.1]
* PDGFRA (136152653): platelet-derived growth factor receptor alpha [K04363; EC 2.7.10.1]
* GRB2 (136149081): growth factor receptor-bound protein 2 [K04364]
* BRAF (136170752): B-Raf proto-oncogene serine/threonine-protein kinase [K04365; EC 2.7.11.1]
* RAF1 (136166927): RAF proto-oncogene serine/threonine-protein kinase [K04366; EC 2.7.11.1]
* MAP2K1 (136172493): mitogen-activated protein kinase kinase 1 [K04368; EC 2.7.12.2]
* MAP2K2 (136155856): mitogen-activated protein kinase kinase 2 [K04369; EC 2.7.12.2]
* MAPK1 (136145840): (RefSeq) mitogen-activated protein kinase 1 isoform X1 [K04371; EC 2.7.11.24]
* MAPK3 (136160648): (RefSeq) mitogen-activated protein kinase 3 [K04371; EC 2.7.11.24]
* JAK2 (136148559): Janus kinase 2 [K04447; EC 2.7.10.2]
* AKT1 (136147120): RAC serine/threonine-protein kinase [K04456; EC 2.7.11.1]
* AKT2 (136161334): RAC serine/threonine-protein kinase [K04456; EC 2.7.11.1]
* AKT3 (136168320): RAC serine/threonine-protein kinase [K04456; EC 2.7.11.1]
* 136157257: bcl-2-like protein 1 [K04570]
* 136164036: bcl-2-like protein 1 [K04570]
* RPS6KB1 (136149127): ribosomal protein S6 kinase beta [K04688; EC 2.7.11.1]
* RPS6KB2 (136169799): ribosomal protein S6 kinase beta [K04688; EC 2.7.11.1]
* STAT3 (136150036): signal transducer and activator of transcription 3 [K04692]
* IL6R (136145129): interleukin 6 receptor [K05055]
* ERBB2 (136148934): (RefSeq) receptor tyrosine-protein kinase erbB-2 [K05083; EC 2.7.10.1]
* ERBB3 (136167347): receptor tyrosine-protein kinase erbB-3 [K05084; EC 2.7.10.1]
* IGF1R (136147032): insulin-like growth factor 1 receptor [K05087; EC 2.7.10.1]
* PDGFRB (136156275): platelet-derived growth factor receptor beta [K05089; EC 2.7.10.1]
* FGFR2 (136160174): fibroblast growth factor receptor 2 [K05093; EC 2.7.10.1]
* FGFR3 (136152846): fibroblast growth factor receptor 3 [K05094; EC 2.7.10.1]
* KDR (136152684): kinase insert domain protein receptor [K05098; EC 2.7.10.1]
* MET (136171193): proto-oncogene tyrosine-protein kinase Met [K05099; EC 2.7.10.1]
* AXL (136161359): AXL receptor tyrosine kinase [K05115; EC 2.7.10.1]
* IL6 (136171080): interleukin 6 [K05405]
* VEGFA (136151172): vascular endothelial growth factor A [K05448]
* PDGFC (136145406): platelet derived growth factor C/D [K05450]
* PDGFD (136174969): platelet derived growth factor C/D [K05450]
* NRG2 (136168121): neuregulin 2 [K05456]
* IGF1 (136169809): insulin-like growth factor 1 [K05459]
* HGF (136170686): hepatocyte growth factor [K05460]
* GAS6 (136144039): growth arrest-specific 6 [K05464]
* SRC (136159577): tyrosine-protein kinase Src [K05704; EC 2.7.10.2]
* PLCG2 (136160877): phosphatidylinositol phospholipase C, gamma-2 [K05859; EC 3.1.4.11]
* SHC1 (136145023): SHC-transforming protein 1 [K06279]
* MTOR (136168380): serine/threonine-protein kinase mTOR [K07203; EC 2.7.11.1]
* EIF4EBP1 (136176732): eukaryotic translation initiation factor 4E binding protein 1 [K07205]
* KRAS (136171512): GTPase KRas [K07827]
* NRAS (136147215): (RefSeq) GTPase NRas [K07828]
* NF1 (136149615): neurofibromin 1 [K08052]
* TGFA (136164483): transforming growth factor, alpha [K08774]
* ARAF (136153244): A-Raf proto-oncogene serine/threonine-protein kinase [K08845; EC 2.7.11.1]
* FOXO3 (136150901): forkhead box protein O3 [K09408]
* GAB1 (136145767): GRB2-associated-binding protein 1 [K09593]
* JAK1 (136150785): Janus kinase 1 [K11217; EC 2.7.10.2]
* BCL2L11 (136164615): Bcl-2-like protein 11 [K16341]
* PDGFB (136174196): platelet-derived growth factor subunit B [K17386]
* SHC2 (136167630): SHC-transforming protein 2 [K17447]
* SHC3 (136176762): SHC-transforming protein 3 [K17448]
* SHC4 (136171655): SHC-transforming protein 4 [K17449]
* FGF2 (136146144): fibroblast growth factor 2 [K18497]
* PRKCB (136157384): classical protein kinase C beta type [K19662; EC 2.7.11.13]
* PRKCG (136158932): classical protein kinase C gamma type [K19663; EC 2.7.11.13]
